Pyrimidine degradation in Streptococcus pyogenes M1 GAS SF370

Genome GCF_000006785.2 (Bacilli); 5 of 7 orthologous groups present.

- SsuD, Pyrimidine monooxygenase RutA (COG2141; EC 1.14.99.46): SPY_RS05100 (WP_010922345.1, 332 aa)
- PncA, Ureidoacrylate amidohydrolase (COG1335; EC 3.5.1.110): SPY_RS07395 (WP_010922604.1, 184 aa)
- RidA, Enamine deaminase RidA (COG0251; EC 3.5.99.10): SPY_RS00795 (WP_002986446.1, 121 aa), SPY_RS08530 (WP_002982339.1, 126 aa)
- NfnB, Malonic semialdehyde reductase (COG0778; EC 1.1.1.298): SPY_RS02170 (WP_010921982.1, 221 aa), SPY_RS03075 (WP_010922108.1, 316 aa), SPY_RS04465 (WP_002989923.1, 200 aa)
- UraA, Xanthine/uracil permease (COG2233): SPY_RS03460 (WP_002990245.1, 419 aa), SPY_RS04760 (WP_010922300.1, 427 aa)
Not found in this genome: YdfG (COG4221), RutF (COG1853)
